Protein biosynthesis > translation elongation > eEF5 poly-P/G elongation factor activity > poly-P/G elongation factor (eEF5/eIF5A)
Populus trichocarpa, MapMan bin assignment (PLAZA 5.0)

Identifier: 17.5.3.1
Parent bin: Protein biosynthesis > translation elongation > eEF5 poly-P/G elongation factor activity

Genes assigned to this bin (4):
- LOC7465957 (eukaryotic translation initiation factor 5A)
- LOC7489445 (eukaryotic translation initiation factor 5A)
- LOC7498196 (mitotic checkpoint protein BUB3.3)
- Potri.010G162800
